Vitamin digestion and absorption - Alligator sinensis (Chinese alligator)
KEGG pathway asn04977
Organism: Alligator sinensis (Chinese alligator) (Eukaryotes > Animals > Reptiles > Crocodylia)
The steps and any description are KEGG's general ones. This genome's genes are matched to them by orthology.
Class: Organismal Systems > Digestive system

[Interactions and regulation (reference wiring, genes placed by orthology)]
  CUBN binds AMN.
  Cyanocobalamin/Methylcobalamin/Cobamide coenzyme binds the complex of 102372730 [CBLIF] + CUBN.
  102372730 [CBLIF] binds Cyanocobalamin/Methylcobalamin/Cobamide coenzyme.
  102372730 [CBLIF] dissociates from Cyanocobalamin/Methylcobalamin/Cobamide coenzyme.
  Cyanocobalamin/Methylcobalamin/Cobamide coenzyme binds MMACHC.
  TCN2 binds Cyanocobalamin/Methylcobalamin/Cobamide coenzyme.
  Retinol binds RBP2.

[Genes]
  LRAT (102378402): lecithin retinol acyltransferase [K00678; EC 2.3.1.135]
  112549578: biotinidase-like [K01435; EC 3.5.1.12]
  102378532: multidrug resistance-associated protein 1 isoform X1 [K05665; EC 7.6.2.3]
  ABCD4 (102376576): ATP-binding cassette sub-family D member 4 isoform X1 [K05678; EC 7.6.2.8]
  APOA1 (102370247): apolipoprotein A-I [K08757]
  APOA4 (102370735): apolipoprotein A-IV [K08760]
  SCARB1 (102378411): scavenger receptor class B member 1 isoform X1 [K13885]
  SLC5A6 (102367738): sodium-dependent multivitamin transporter [K14386]
  APOB (102383976): apolipoprotein B-100 [K14462]
  102387587: putative N-acetylated-alpha-linked acidic dipeptidase isoform X5 [K14592; EC 3.4.17.21]
  SLC19A1 (102379108): LOW QUALITY PROTEIN: folate transporter 1 [K14609]
  102369979: thiamine transporter 2-like [K14610]
  102374635: thiamine transporter 2-like [K14610]
  SLC19A2 (102382895): thiamine transporter 1 isoform X1 [K14610]
  SLC23A1 (102374112): solute carrier family 23 member 1 [K14611]
  102378055: solute carrier family 23 member 1-like [K14611]
  SLC46A1 (102369417): proton-coupled folate transporter [K14613]
  102372730: gastric intrinsic factor [K14615]
  CUBN (102376982): cubilin isoform X1 [K14616]
  LMBRD1 (102387231): LMBR1 domain-containing protein 1 [K14617]
  MMACHC (102383499): methylmalonic aciduria and homocystinuria type C protein isoform X1 [K14618; EC 1.16.1.6, 2.5.1.151]
  TCN2 (102372614): transcobalamin-2 [K14619]
  SLC52A3 (102373160): solute carrier family 52, riboflavin transporter, member 3 [K14620]
  PLB1 (102371440): phospholipase B1, membrane-associated [K14621; EC 3.1.1.4, 3.1.1.5]
  RBP2 (102380300): retinol binding protein 2 [K14622]
  AMN (102370372): protein amnionless [K18259]
